# Amino acid metabolism > biosynthesis

Organism: Marchantia polymorpha
Source: MapMan bin assignment (PLAZA 5.0)

Amino acid metabolism > biosynthesis > glutamate family (27):
- Mapoly0003s0017
- Mapoly0052s0033
- Mapoly0029s0092
- Mapoly0102s0016
- Mapoly0005s0193
- Mapoly0121s0037
- Mapoly0011s0027
- Mapoly0010s0125
- Mapoly0001s0527
- Mapoly0095s0045
- Mapoly0100s0062
- Mapoly0031s0070
- Mapoly0071s0086
- Mapoly0009s0236
- Mapoly0008s0155
- Mapoly0007s0122
- Mapoly0138s0041
- Mapoly0013s0175
- Mapoly0157s0018
- Mapoly0036s0058
- Mapoly0013s0064
- Mapoly0003s0042
- Mapoly0147s0030
- Mapoly0038s0028
- Mapoly0126s0034
- Mapoly0082s0028
- Mapoly0060s0093

Amino acid metabolism > biosynthesis > aspartate family (32):
Mapoly0044s0128, Mapoly0019s0065, Mapoly0086s0044, Mapoly0173s0009, Mapoly0022s0171, Mapoly0012s0037, Mapoly0026s0093, Mapoly0108s0009, Mapoly0020s0162, Mapoly0003s0301, Mapoly0033s0134, Mapoly0001s0476, Mapoly0001s0200, Mapoly0001s0148, Mapoly0129s0008, Mapoly0005s0182, Mapoly0066s0091, Mapoly0007s0273, Mapoly0008s0067, Mapoly0063s0060, Mapoly0035s0120, Mapoly0125s0039, Mapoly0005s0149, Mapoly0016s0044, Mapoly0016s0043,
Mapoly0005s0150, Mapoly0088s0092, Mapoly0001s0436, Mapoly0052s0042, Mapoly0174s0014, Mapoly0029s0020, Mapoly0003s0138

Amino acid metabolism > biosynthesis > pyruvate family (10):
- Mapoly0044s0128
- Mapoly0001s0104
- Mapoly0019s0065
- Mapoly0007s0273
- Mapoly0001s0386
- Mapoly0081s0061
- Mapoly0036s0030
- Mapoly0088s0092
- Mapoly0063s0060
- Mapoly0002s0332

Amino acid metabolism > biosynthesis > serine family (9):
Mapoly0008s0245, Mapoly0010s0095, Mapoly0011s0165, Mapoly0023s0019, Mapoly0029s0059, Mapoly0030s0029, Mapoly0033s0118, Mapoly0076s0098, Mapoly0096s0018

Amino acid metabolism > biosynthesis > shikimate family (22):
- Mapoly0031s0094
- Mapoly0025s0009
- Mapoly0058s0104
- Mapoly0002s0153
- Mapoly0027s0124
- Mapoly0008s0188
- Mapoly0037s0136
- Mapoly0047s0090
- Mapoly0024s0086
- Mapoly0089s0033
- Mapoly0035s0139
- Mapoly0007s0091
- Mapoly0041s0067
- Mapoly0071s0057
- Mapoly0028s0048
- Mapoly0034s0104
- Mapoly0204s0012
- Mapoly0113s0061
- Mapoly0007s0052
- Mapoly0031s0116
- Mapoly0024s0087
- Mapoly0011s0212

Identifier: 4.1
Parent bin: Amino acid metabolism
Child terms with annotated genes: Amino acid metabolism > biosynthesis > glutamate family (27); Amino acid metabolism > biosynthesis > aspartate family (32); Amino acid metabolism > biosynthesis > pyruvate family (10); Amino acid metabolism > biosynthesis > serine family (9); Amino acid metabolism > biosynthesis > shikimate family (22)
